MapMan bin: Vesicle trafficking > Golgi-ER retrograde trafficking > Coat protein I (COPI) coatomer machinery > coat protein complex > cargo adaptor F-subcomplex > subunit delta
Species: Gossypium hirsutum
Database: MapMan bin assignment (PLAZA 5.0)
Identifier: 22.2.1.1.4.3
Parent bin: Vesicle trafficking > Golgi-ER retrograde trafficking > Coat protein I (COPI) coatomer machinery > coat protein complex > cargo adaptor F-subcomplex

Genes assigned to this bin (6):
- Gohir.A01G141326
- Gohir.A11G227300
- Gohir.A12G047200
- Gohir.D01G132400
- Gohir.D11G230000
- Gohir.D12G046000
